Clusters of the STRING functional association network
Organism: Solanum tuberosum

Mixed, incl. Tyrosyl-DNA phosphodiesterase, and WLM domain: M0ZKN5_SOLTU, M1B380_SOLTU, M1C866_SOLTU, M1CIH5_SOLTU, M1CZN0_SOLTU
BRCA1-A complex, and Glycosyl transferase family 2: M1A3A6_SOLTU, M1ALZ5_SOLTU, M1AYP5_SOLTU, M1AYP6_SOLTU, M1BH93_SOLTU, M1CRX6_SOLTU, M1CV03_SOLTU, M1CVG8_SOLTU, M1CVG9_SOLTU, M1DPD9_SOLTU
BRCA1-A complex: M1A3A6_SOLTU, M1ALZ5_SOLTU, M1CRX6_SOLTU, M1CV03_SOLTU, M1DPD9_SOLTU
Mostly uncharacterized, incl. Ribosomal protein L5, and Ribosomal L39 protein: M0ZSE8_SOLTU, M1A5C6_SOLTU, M1ATE7_SOLTU, M1AUY6_SOLTU, M1BDD8_SOLTU, M1BEF2_SOLTU, M1BJP4_SOLTU, M1BM03_SOLTU, M1CKD4_SOLTU, M1CZP0_SOLTU, Q307Y8_SOLTU
Mixed, incl. Ubiquitin conserved site, and INO80 complex, subunit Ies2: Ubiquitin, M1AB54_SOLTU, M1B5C3_SOLTU, M1BIZ1_SOLTU, M1C1S4_SOLTU, M1CHH9_SOLTU, M1DFD4_SOLTU, M1DGC1_SOLTU, M1DIG5_SOLTU, M1DKV9_SOLTU, PERX_SOLTU
Mixed, incl. Regulation of auxin polar transport, and Fasciclin-like arabinogalactan protein: M1B5C3_SOLTU, M1BIZ1_SOLTU, M1C1S4_SOLTU, M1CHH9_SOLTU, M1DFD4_SOLTU, PERX_SOLTU
Mixed, incl. Ribosomal L39 protein, and Ribosomal protein L21e: M1ATE7_SOLTU, M1AUY6_SOLTU, M1BEF2_SOLTU, M1BJP4_SOLTU, M1BM03_SOLTU
Mixed, incl. Photoreactive repair, and Leucine-rich repeat, cysteine-containing subtype: M0ZGH9_SOLTU, M0ZTS8_SOLTU, M0ZXD1_SOLTU, M1A404_SOLTU, M1B509_SOLTU, M1B6V1_SOLTU, M1BDV0_SOLTU, M1BLR2_SOLTU, M1BME6_SOLTU, M1BS30_SOLTU, M1BVM3_SOLTU, M1BW64_SOLTU, M1CC09_SOLTU, M1CJE4_SOLTU, M1CW65_SOLTU, M1D4N3_SOLTU, M1D9X7_SOLTU, M1DFH3_SOLTU, M1DNC8_SOLTU, M1DUZ7_SOLTU, M1DXE1_SOLTU
Leucine-rich repeat, cysteine-containing subtype, and C3HC zinc finger-like: M0ZGH9_SOLTU, M1A404_SOLTU, M1B6V1_SOLTU, M1BDV0_SOLTU, M1BLR2_SOLTU, M1CC09_SOLTU, M1CJE4_SOLTU, M1DFH3_SOLTU, M1DNC8_SOLTU, M1DUZ7_SOLTU, M1DXE1_SOLTU
COI1, F-box, and Leucine-rich repeat, cysteine-containing subtype: M0ZGH9_SOLTU, M1B6V1_SOLTU, M1CC09_SOLTU, M1CJE4_SOLTU, M1DNC8_SOLTU, M1DUZ7_SOLTU
Photoreactive repair, and Phytochrome A/B/C/D/E-like, histidine-kinase-related domain: M0ZTS8_SOLTU, M0ZXD1_SOLTU, M1CW65_SOLTU, M1D4N3_SOLTU, M1D9X7_SOLTU
Mitotic cell cycle phase transition, and Inactivation of APC/C via direct inhibition of the APC/C complex: M0ZI38_SOLTU, M0ZII4_SOLTU, M0ZMF7_SOLTU, M0ZP18_SOLTU, M0ZRM3_SOLTU, M0ZRN1_SOLTU, M1A2W4_SOLTU, M1A5P4_SOLTU, M1A606_SOLTU, M1A8C3_SOLTU, M1AAP8_SOLTU, M1AAQ1_SOLTU, M1AFI4_SOLTU, M1AIK3_SOLTU, M1AJ60_SOLTU, M1AJD4_SOLTU, M1AM02_SOLTU, M1AM76_SOLTU, M1AMB9_SOLTU, M1AMC9_SOLTU, M1AQH4_SOLTU, M1AT46_SOLTU, M1ATU9_SOLTU, M1ATW8_SOLTU, M1AVE9_SOLTU, M1B964_SOLTU, M1B9K9_SOLTU, M1BCS8_SOLTU, M1BGZ2_SOLTU, M1BK44_SOLTU, M1BKS6_SOLTU, M1BL19_SOLTU, M1BLW3_SOLTU, M1BMG4_SOLTU, M1BTU9_SOLTU, M1BZP5_SOLTU, M1C2N9_SOLTU, M1C2T4_SOLTU, M1CA81_SOLTU, M1CF39_SOLTU, M1CGQ5_SOLTU, M1CIG1_SOLTU, M1CKM2_SOLTU, M1CLW0_SOLTU, M1CMN5_SOLTU, M1CNC8_SOLTU, M1CPV1_SOLTU, M1CPW9_SOLTU, M1CR12_SOLTU, M1CV07_SOLTU, M1CV22_SOLTU, M1CWJ3_SOLTU, M1CYE6_SOLTU, M1D378_SOLTU, M1D6A6_SOLTU, M1D6W6_SOLTU, M1DAJ4_SOLTU, M1DM19_SOLTU, M1DT41_SOLTU
Mixed, incl. Inactivation of APC/C via direct inhibition of the APC/C complex, and Cyclin A/B-like: M0ZI38_SOLTU, M0ZII4_SOLTU, M0ZMF7_SOLTU, M0ZP18_SOLTU, M0ZRM3_SOLTU, M0ZRN1_SOLTU, M1A2W4_SOLTU, M1A5P4_SOLTU, M1A606_SOLTU, M1A8C3_SOLTU, M1AAP8_SOLTU, M1AAQ1_SOLTU, M1AFI4_SOLTU, M1AIK3_SOLTU, M1AJD4_SOLTU, M1AM76_SOLTU, M1AMB9_SOLTU, M1AMC9_SOLTU, M1AQH4_SOLTU, M1AT46_SOLTU, M1ATU9_SOLTU, M1ATW8_SOLTU, M1B964_SOLTU, M1B9K9_SOLTU, M1BCS8_SOLTU, M1BGZ2_SOLTU, M1BK44_SOLTU, M1BKS6_SOLTU, M1BL19_SOLTU, M1BLW3_SOLTU, M1BMG4_SOLTU, M1BTU9_SOLTU, M1BZP5_SOLTU, M1C2N9_SOLTU, M1C2T4_SOLTU, M1CA81_SOLTU, M1CF39_SOLTU, M1CGQ5_SOLTU, M1CIG1_SOLTU, M1CKM2_SOLTU, M1CLW0_SOLTU, M1CMN5_SOLTU, M1CNC8_SOLTU, M1CPV1_SOLTU, M1CPW9_SOLTU, M1CR12_SOLTU, M1CV07_SOLTU, M1CWJ3_SOLTU, M1CYE6_SOLTU, M1D378_SOLTU, M1D6A6_SOLTU, M1D6W6_SOLTU, M1DAJ4_SOLTU, M1DT41_SOLTU
Inactivation of APC/C via direct inhibition of the APC/C complex, and The WD repeat Cdc20/Fizzy family: M0ZII4_SOLTU, M0ZP18_SOLTU, M0ZRN1_SOLTU, M1A2W4_SOLTU, M1A8C3_SOLTU, M1AAQ1_SOLTU, M1AIK3_SOLTU, M1AJD4_SOLTU, M1AM76_SOLTU, M1AMC9_SOLTU, M1AQH4_SOLTU, M1ATW8_SOLTU, M1B964_SOLTU, M1B9K9_SOLTU, M1BCS8_SOLTU, M1BGZ2_SOLTU, M1BK44_SOLTU, M1BKS6_SOLTU, M1BL19_SOLTU, M1BLW3_SOLTU, M1BTU9_SOLTU, M1C2T4_SOLTU, M1CA81_SOLTU, M1CF39_SOLTU, M1CIG1_SOLTU, M1CKM2_SOLTU, M1CLW0_SOLTU, M1CPW9_SOLTU, M1CR12_SOLTU, M1CWJ3_SOLTU, M1D378_SOLTU, M1D6A6_SOLTU, M1D6W6_SOLTU, M1DAJ4_SOLTU, M1DT41_SOLTU
Inactivation of APC/C via direct inhibition of the APC/C complex, and The WD repeat Cdc20/Fizzy family: M0ZII4_SOLTU, M0ZP18_SOLTU, M0ZRN1_SOLTU, M1A2W4_SOLTU, M1AIK3_SOLTU, M1AMC9_SOLTU, M1AQH4_SOLTU, M1B964_SOLTU, M1B9K9_SOLTU, M1BCS8_SOLTU, M1BGZ2_SOLTU, M1BK44_SOLTU, M1BKS6_SOLTU, M1BL19_SOLTU, M1BLW3_SOLTU, M1BTU9_SOLTU, M1C2T4_SOLTU, M1CA81_SOLTU, M1CF39_SOLTU, M1CIG1_SOLTU, M1CKM2_SOLTU, M1CLW0_SOLTU, M1CPW9_SOLTU, M1CR12_SOLTU, M1CWJ3_SOLTU, M1D378_SOLTU, M1D6A6_SOLTU, M1D6W6_SOLTU, M1DAJ4_SOLTU, M1DT41_SOLTU
Inactivation of APC/C via direct inhibition of the APC/C complex, and The WD repeat Cdc20/Fizzy family: M0ZII4_SOLTU, M0ZRN1_SOLTU, M1A2W4_SOLTU, M1AMC9_SOLTU, M1AQH4_SOLTU, M1B964_SOLTU, M1B9K9_SOLTU, M1BCS8_SOLTU, M1BGZ2_SOLTU, M1BK44_SOLTU, M1BKS6_SOLTU, M1BL19_SOLTU, M1C2T4_SOLTU, M1CA81_SOLTU, M1CF39_SOLTU, M1CIG1_SOLTU, M1CKM2_SOLTU, M1CLW0_SOLTU, M1CPW9_SOLTU, M1CR12_SOLTU, M1CWJ3_SOLTU, M1D378_SOLTU, M1D6A6_SOLTU, M1D6W6_SOLTU, M1DAJ4_SOLTU
Inactivation of APC/C via direct inhibition of the APC/C complex, and The WD repeat Cdc20/Fizzy family: M0ZRN1_SOLTU, M1A2W4_SOLTU, M1AMC9_SOLTU, M1AQH4_SOLTU, M1B964_SOLTU, M1B9K9_SOLTU, M1BCS8_SOLTU, M1BGZ2_SOLTU, M1BK44_SOLTU, M1BKS6_SOLTU, M1BL19_SOLTU, M1C2T4_SOLTU, M1CA81_SOLTU, M1CIG1_SOLTU, M1CLW0_SOLTU, M1CPW9_SOLTU, M1CR12_SOLTU, M1CWJ3_SOLTU, M1D378_SOLTU, M1D6A6_SOLTU
Inactivation of APC/C via direct inhibition of the APC/C complex, and The WD repeat Cdc20/Fizzy family: M0ZRN1_SOLTU, M1AMC9_SOLTU, M1AQH4_SOLTU, M1B964_SOLTU, M1BCS8_SOLTU, M1BGZ2_SOLTU, M1BK44_SOLTU, M1BKS6_SOLTU, M1C2T4_SOLTU, M1CA81_SOLTU, M1CIG1_SOLTU, M1CPW9_SOLTU, M1CR12_SOLTU, M1CWJ3_SOLTU, M1D378_SOLTU
Anaphase-promoting complex-dependent catabolic process: M0ZRN1_SOLTU, M1AQH4_SOLTU, M1B964_SOLTU, M1BK44_SOLTU, M1BKS6_SOLTU, M1C2T4_SOLTU, M1CA81_SOLTU, M1CPW9_SOLTU, M1CWJ3_SOLTU, M1D378_SOLTU
Protein K11-linked ubiquitination, and Positive regulation of chromosome separation: M1B964_SOLTU, M1BK44_SOLTU, M1BKS6_SOLTU, M1CA81_SOLTU, M1D378_SOLTU
Spindle checkpoint signaling, and Phosphorylation of the APC/C: M1AMC9_SOLTU, M1BCS8_SOLTU, M1BGZ2_SOLTU, M1CIG1_SOLTU, M1CR12_SOLTU
Cyclin A/B-like, and Cyclin binding: M0ZI38_SOLTU, M0ZMF7_SOLTU, M0ZRM3_SOLTU, M1A5P4_SOLTU, M1A606_SOLTU, M1AMB9_SOLTU, M1AT46_SOLTU, M1ATU9_SOLTU, M1CGQ5_SOLTU, M1CMN5_SOLTU, M1CNC8_SOLTU, M1CPV1_SOLTU, M1CV07_SOLTU, M1CYE6_SOLTU
Cyclin binding, and Cyclin A/B-like: M0ZMF7_SOLTU, M0ZRM3_SOLTU, M1A606_SOLTU, M1AMB9_SOLTU, M1AT46_SOLTU, M1CNC8_SOLTU
Aurora kinase-like, and PIR2-like, helical domain: M1BU38_SOLTU, M1CE16_SOLTU, M1CVE9_SOLTU, M1D510_SOLTU, M1D614_SOLTU
Kinesin motor domain, and NMS complex: M0ZPI9_SOLTU, M1A0I8_SOLTU, M1A1G3_SOLTU, M1AA04_SOLTU, M1ADW1_SOLTU, M1AFM4_SOLTU, M1AH79_SOLTU, M1AJQ2_SOLTU, M1AMB7_SOLTU, M1AZ76_SOLTU, M1B1M8_SOLTU, M1B2L6_SOLTU, M1B9G7_SOLTU, M1BAH9_SOLTU, M1BFT2_SOLTU, M1BIG0_SOLTU, M1BJD4_SOLTU, M1BNS6_SOLTU, M1C112_SOLTU, M1C1S2_SOLTU, M1C325_SOLTU, M1C727_SOLTU, M1CKU9_SOLTU, M1CLP5_SOLTU, M1CM58_SOLTU, M1CQN0_SOLTU, M1CU10_SOLTU, M1CU11_SOLTU, M1CWY5_SOLTU, M1CZG5_SOLTU, M1D0J8_SOLTU
Mixed, incl. NMS complex, and Spindle elongation: M0ZPI9_SOLTU, M1A0I8_SOLTU, M1AA04_SOLTU, M1ADW1_SOLTU, M1AFM4_SOLTU, M1AH79_SOLTU, M1AJQ2_SOLTU, M1AMB7_SOLTU, M1AZ76_SOLTU, M1B1M8_SOLTU, M1B9G7_SOLTU, M1BAH9_SOLTU, M1BFT2_SOLTU, M1BIG0_SOLTU, M1BJD4_SOLTU, M1C112_SOLTU, M1C325_SOLTU, M1C727_SOLTU, M1CKU9_SOLTU, M1CM58_SOLTU, M1CQN0_SOLTU, M1CU10_SOLTU, M1CU11_SOLTU, M1CWY5_SOLTU
Mixed, incl. NMS complex, and Spindle elongation: M0ZPI9_SOLTU, M1A0I8_SOLTU, M1AA04_SOLTU, M1ADW1_SOLTU, M1AFM4_SOLTU, M1AJQ2_SOLTU, M1AMB7_SOLTU, M1B9G7_SOLTU, M1BJD4_SOLTU, M1C325_SOLTU, M1C727_SOLTU, M1CKU9_SOLTU, M1CM58_SOLTU, M1CQN0_SOLTU, M1CU10_SOLTU, M1CU11_SOLTU, M1CWY5_SOLTU
Mixed, incl. NMS complex, and Meiotic spindle checkpoint signaling: M0ZPI9_SOLTU, M1A0I8_SOLTU, M1AA04_SOLTU, M1AJQ2_SOLTU, M1AMB7_SOLTU, M1B9G7_SOLTU, M1BJD4_SOLTU, M1C727_SOLTU, M1CKU9_SOLTU, M1CU10_SOLTU, M1CU11_SOLTU, M1CWY5_SOLTU
NMS complex, and Meiotic spindle checkpoint signaling: M1AMB7_SOLTU, M1BJD4_SOLTU, M1CU10_SOLTU, M1CU11_SOLTU, M1CWY5_SOLTU
Plus-end directed microtubule sliding, and Helix-hairpin-helix DNA-binding motif class 1: M1AH79_SOLTU, M1B1M8_SOLTU, M1BAH9_SOLTU, M1BFT2_SOLTU, M1BIG0_SOLTU
Mixed, incl. Microtubule-associated kinase-like protein RUNKEL, and Domain of unknown function (DUF3490): M0ZHX0_SOLTU, M0ZK90_SOLTU, M0ZRH1_SOLTU, M0ZTC6_SOLTU, M0ZV26_SOLTU, M0ZVN2_SOLTU, M0ZWE9_SOLTU, M0ZYP4_SOLTU, M1AAJ6_SOLTU, M1B249_SOLTU, M1BE80_SOLTU, M1CEY1_SOLTU, M1CSS4_SOLTU, M1CUK1_SOLTU, M1CUK3_SOLTU
Mixed, incl. ABC-transporter extension domain, and Microtubule-associated kinase-like protein RUNKEL: M0ZRH1_SOLTU, M0ZTC6_SOLTU, M0ZV26_SOLTU, M1AAJ6_SOLTU, M1CEY1_SOLTU
Domain of unknown function (DUF3490), and Microtubule-associated kinase-like protein RUNKEL: M0ZVN2_SOLTU, M0ZWE9_SOLTU, M0ZYP4_SOLTU, M1B249_SOLTU, M1BE80_SOLTU, M1CSS4_SOLTU
Mixed, incl. Cellulose synthase, and Nucleoporin Nup186/Nup192/Nup205: M0ZIE5_SOLTU, M0ZXF7_SOLTU, M1A1T7_SOLTU, M1A576_SOLTU, M1AG33_SOLTU, M1AL23_SOLTU, M1AQQ7_SOLTU, M1AUM3_SOLTU, M1AVY9_SOLTU, M1AWA8_SOLTU, M1AWT4_SOLTU, M1AZG6_SOLTU, M1B0N0_SOLTU, M1B1E0_SOLTU, M1B1J3_SOLTU, M1B765_SOLTU, M1BG87_SOLTU, M1BI06_SOLTU, M1BIF9_SOLTU, M1BIV9_SOLTU, M1BL82_SOLTU, M1BP02_SOLTU, M1BT19_SOLTU, M1BUG1_SOLTU, M1BZ06_SOLTU, M1C096_SOLTU, M1C9V3_SOLTU, M1C9Z6_SOLTU, M1CC43_SOLTU, M1CGF7_SOLTU, M1CKT0_SOLTU, M1CSC8_SOLTU, M1CT16_SOLTU, M1CT17_SOLTU, M1CUF7_SOLTU, M1CX20_SOLTU, M1CX27_SOLTU, M1D7W6_SOLTU, M1DA69_SOLTU, M1E0R5_SOLTU
Mixed, incl. BTB/POZ domain-containing protein POB1-like, and Kinesin complex: M0ZIE5_SOLTU, M0ZXF7_SOLTU, M1A1T7_SOLTU, M1A576_SOLTU, M1AL23_SOLTU, M1AVY9_SOLTU, M1AWA8_SOLTU, M1AWT4_SOLTU, M1B0N0_SOLTU, M1B1J3_SOLTU, M1BIF9_SOLTU, M1BIV9_SOLTU, M1BL82_SOLTU, M1BP02_SOLTU, M1BT19_SOLTU, M1BUG1_SOLTU, M1BZ06_SOLTU, M1C096_SOLTU, M1C9V3_SOLTU, M1C9Z6_SOLTU, M1CGF7_SOLTU, M1CSC8_SOLTU, M1CT16_SOLTU, M1CT17_SOLTU, M1CUF7_SOLTU, M1CX20_SOLTU, M1DA69_SOLTU, M1E0R5_SOLTU
Mixed, incl. MalT-like TPR region, and Tetratricopeptide repeat: M0ZIE5_SOLTU, M0ZXF7_SOLTU, M1A576_SOLTU, M1AL23_SOLTU, M1AVY9_SOLTU, M1B0N0_SOLTU, M1BL82_SOLTU, M1C096_SOLTU, M1C9V3_SOLTU, M1CGF7_SOLTU, M1CSC8_SOLTU, M1CT16_SOLTU, M1CT17_SOLTU
Mixed, incl. Tetratricopeptide repeat, and Tetratricopeptide repeat: M0ZXF7_SOLTU, M1AL23_SOLTU, M1B0N0_SOLTU, M1BL82_SOLTU, M1C9V3_SOLTU, M1CSC8_SOLTU
Mixed, incl. BTB/POZ domain-containing protein POB1-like, and Nucleoporin Nup186/Nup192/Nup205: M1AWA8_SOLTU, M1AWT4_SOLTU, M1B1J3_SOLTU, M1BP02_SOLTU, M1BT19_SOLTU, M1BUG1_SOLTU, M1BZ06_SOLTU, M1CUF7_SOLTU, M1CX20_SOLTU, M1DA69_SOLTU, M1E0R5_SOLTU
Mixed, incl. BTB/POZ domain-containing protein POB1-like, and Nucleoporin Nup186/Nup192/Nup205: M1AWA8_SOLTU, M1BP02_SOLTU, M1BT19_SOLTU, M1BUG1_SOLTU, M1DA69_SOLTU, M1E0R5_SOLTU
Cellulose synthase, and Nucleoporin Nup186/Nup192/Nup205: M1AG33_SOLTU, M1AQQ7_SOLTU, M1AUM3_SOLTU, M1AZG6_SOLTU, M1B1E0_SOLTU, M1B765_SOLTU, M1BG87_SOLTU, M1BI06_SOLTU, M1CC43_SOLTU, M1CKT0_SOLTU, M1CX27_SOLTU, M1D7W6_SOLTU
